Organism: Vitreoscilla filiformis. Proteins placed by automatic annotation (unreviewed entries).

Sub-pathway: 5-aminolevulinate from L-glutamyl-tRNA(Glu)
Step 1 of 2: glutamyl-tRNA reductase (EC 1.2.1.70). Genes: hemA (VITFI_CDS3104, A0A221KIL4)
  (S)-4-amino-5-oxopentanoate + tRNA(Glu) + NADP(+) = L-glutamyl-tRNA(Glu) + NADPH + H(+) [RHEA:12344]
Step 2 of 2: glutamate-1-semialdehyde 2,1-aminomutase (EC 5.4.3.8). Genes: hemL (VITFI_CDS3076, A0A221KJ45)
  (S)-4-amino-5-oxopentanoate = 5-aminolevulinate [RHEA:14265]

Sub-pathway: coproporphyrinogen-III from 5-aminolevulinate
Step 1 of 4: porphobilinogen synthase (EC 4.2.1.24). Genes: VITFI_CDS1028 (A0A221KCQ7)
  2 5-aminolevulinate = porphobilinogen + 2 H2O + H(+) [RHEA:24064]
Step 2 of 4: hydroxymethylbilane synthase (EC 2.5.1.61). Genes: hemC (VITFI_CDS3125, A0A221KIM9)
  4 porphobilinogen + H2O = hydroxymethylbilane + 4 NH4(+) [RHEA:13185]
Step 4 of 4: uroporphyrinogen decarboxylase (EC 4.1.1.37). Genes: hemE (VITFI_CDS1113, A0A221KCZ6)
  uroporphyrinogen III + 4 H(+) = coproporphyrinogen III + 4 CO2 [RHEA:19865]

Sub-pathway: protoporphyrinogen-IX from coproporphyrinogen-III (AdoMet route)
Step 1 of 1: coproporphyrinogen dehydrogenase (EC 1.3.98.3). Genes: VITFI_CDS1897 (A0A221KFC0)
  coproporphyrinogen III + 2 S-adenosyl-L-methionine = protoporphyrinogen IX + 2 5'-deoxyadenosine + 2 L-methionine + 2 CO2 [RHEA:15425]

Sub-pathway: protoporphyrinogen-IX from coproporphyrinogen-III (O2 route)
Step 1 of 1: coproporphyrinogen oxidase (EC 1.3.3.3). Genes: hemF (VITFI_CDS1780, A0A221KEU8)
  coproporphyrinogen III + O2 + 2 H(+) = protoporphyrinogen IX + 2 CO2 + 2 H2O [RHEA:18257]

Sub-pathway: protoporphyrin-IX from protoporphyrinogen-IX
Step 1 of 1. Genes: VITFI_CDS1027 (A0A221KCV3)
  protoporphyrinogen IX + 3 A = protoporphyrin IX + 3 AH2 [RHEA:62000]

Pathway: protoporphyrin-IX biosynthesis (porphyrin-containing compound metabolism) in Vitreoscilla filiformis.
